EMBL GEMs Acinetobacter apis ANC 5114: Methionine Metabolism
Organism: Acinetobacter apis ANC 5114
12 reactions and 11 genes.
The model file names no subsystems; reactions are grouped by the subsystem or pathway that their identifiers have in BiGG, VMH, KEGG or MetaCyc, so a group may be only a fragment of its pathway.

- Acetyl-CoA + L-Homoserine ⇌ CoA + O Acetyl L homoserine in the cytosol. Homoserine O trans acetylase (EC 2.3.1.31), encoded by WP_088823304.1 and WP_088823305.1.
- Hydrogen sulfide + O Acetyl L homoserine → Acetate + H+ + L-Homocysteine in the cytosol. O acetylhomoserine  thiol  lyase (EC 2.5.1.49), no gene assigned.
- S-Adenosyl-L-homocysteine + H2O ⇌ Adenosine + L-Homocysteine in the cytosol. Adenosylhomocysteinase (EC 3.3.1.1), no gene assigned.
- S-Adenosyl-L-methionine + L-Homocysteine → S-Adenosyl-L-homocysteine + H+ + L-Methionine in the cytosol. Homocysteine S-methyltransferase (EC 2.1.1.10), encoded by WP_088824270.1.
- S-Adenosyl-L-homocysteine + H2O → Adenine + S-Ribosyl-L-homocysteine in the cytosol. S-adenosylhomocysteine nucleosidase (EC 3.2.2.9), encoded by WP_088823704.1 or WP_088823705.1.
- ATP + H2O + L-Methionine → S-Adenosyl-L-methionine + Phosphate + Diphosphate in the cytosol. Methionine adenosyltransferase (EC 2.5.1.6), encoded by WP_088822601.1.
- H2O + L-Methionine → 2-Oxobutanoate + Ammonium + Methanethiol in the cytosol. Methionine g lyase (EC 4.4.1.11), encoded by WP_088823049.1.
- Hydrogen peroxide + L-Methionine → H2O + L-Methionine Sulfoxide in the cytosol. Methionine oxidation (spontaneous), spontaneous (no gene).
- L-Methionine Sulfoxide + Reduced thioredoxin → H2O + L-Methionine + Oxidized thioredoxin in the cytosol. L-methionine-S-oxide reductase (EC 1.8.4.14), encoded by WP_088823320.1 or (WP_088823199.1 and WP_088823320.1).
- Hydrogen peroxide + L-Methionine → H2O + L-methionine-R-sulfoxide in the cytosol. Methionine oxidation 2 (spontaneous), spontaneous (no gene).
- L-methionine-R-sulfoxide + Reduced thioredoxin → H2O + L-Methionine + Oxidized thioredoxin in the cytosol. L-methionine-R-sulfoxide reductase (EC 1.8.4.14), encoded by WP_088822594.1 or WP_088823320.1 or (WP_088822594.1 and WP_088823199.1) or (WP_088822594.1 and WP_088824301.1).
- L-Homocysteine + S-Methyl-L-methionine → H+ + 2 L-Methionine in the cytosol. Homocysteine Methyltransferase (EC 2.1.1.10), encoded by WP_088824270.1.

Genes: WP_088823704.1, WP_088823705.1, WP_088824270.1, WP_088823304.1, WP_088823305.1, WP_088822601.1, WP_088823049.1, WP_088823320.1, WP_088823199.1, WP_088822594.1, WP_088824301.1